# Carbohydrate metabolism > plastidial glycolysis > phosphoglycerate kinase

Organism: Schrenkiella parvula
Source: MapMan bin assignment (PLAZA 5.0)

Genes assigned to this bin (2):
- Sp1g41830
- Sp3g10950

Identifier: 3.12.5
Parent bin: Carbohydrate metabolism > plastidial glycolysis
